Pathway: Arginine and proline metabolism - Brevundimonas fontaquae
KEGG pathway bfq00330
Organism: Brevundimonas fontaquae (Prokaryotes > Bacteria > Alphaproteobacteria > Brevundimonas)
Genes are placed on KEGG's reference pathway by orthology. The organism may not use every step.
Only part of this genome's gene assignments is listed here.
Class: Metabolism > Amino acid metabolism

## Reactions
- N2-Succinyl-L-arginine => N2-Succinyl-L-ornithine. N2-Succinyl-L-arginine + 2 H2O <=> N2-Succinyl-L-ornithine + CO2 + 2 Ammonia (R04189, EC 3.5.3.23). Catalysed by succinylarginine dihydrolase: astB (JX001_07425).
- N-Succinyl-L-glutamate 5-semialdehyde => N-Succinyl-L-glutamate. N-Succinyl-L-glutamate 5-semialdehyde + NAD+ + H2O <=> N-Succinyl-L-glutamate + NADH + H+ (R05049, EC 1.2.1.71). Catalysed by succinylglutamic semialdehyde dehydrogenase: astD (JX001_07430).
- N-Acetylputrescine => N4-Acetylaminobutanal. N-Acetylputrescine + H2O + Oxygen <=> N4-Acetylaminobutanal + Ammonia + Hydrogen peroxide (R04025, EC 1.4.3.4). Catalysed by monoamine oxidase: JX001_00375.
- N-Carbamoylputrescine => Putrescine. N-Carbamoylputrescine + H2O <=> Putrescine + CO2 + Ammonia (R01152, EC 3.5.1.53). Catalysed by N-carbamoylputrescine amidase: aguB (JX001_04695).
- Creatinine <=> Creatine. Creatinine + H2O <=> Creatine (R01884, EC 3.5.2.10). Catalysed by creatinine amidohydrolase: JX001_00355.
- L-erythro-4-Hydroxyglutamate => (4R)-4-Hydroxy-2-oxoglutarate. D-Aspartate + (4R)-4-Hydroxy-2-oxoglutarate <=> Oxaloacetate + L-erythro-4-Hydroxyglutamate (R05053, EC 2.6.1.21). Catalysed by D-alanine transaminase: JX001_10780.
- Peptide => L-Proline. Peptide + H2O <=> L-Proline + Peptide (R00135, EC 3.4.11.5). Catalysed by proline iminopeptidase: pip (JX001_11720).
